One subsystem of EMBL GEMs Xenorhabdus japonica DSM 16522, a genome-scale metabolic model of Xenorhabdus japonica DSM 16522: 58 reactions and 40 genes.
The model file names no subsystems; reactions are grouped by the subsystem or pathway that their identifiers have in BiGG, VMH, KEGG or MetaCyc, so a group may be only a fragment of its pathway.

1. Arsenate reductase, EC 1.20.4.1
   Arsenate + 2 Reduced glutathione => Arsenite + Oxidized glutathione + H2O  (cytosol)
   Genes: WP_092517341.1

2. Calcium / sodium antiporter (1:1)
   Calcium [cytosol] + Sodium [periplasm] <=> Sodium [cytosol] + Calcium [periplasm]
   Genes: WP_092518292.1

3. Chloride transport out via proton antiport (2:1) (periplasm)
   H+ [cytosol] + 2 Chloride [periplasm] => 2 Chloride [cytosol] + H+ [periplasm]

4. Coprogen(Fe(III)) reductase
   2 Coprogen + Reduced riboflavin => 2 Coprogen unloaded (no Fe(III)) + 2 Fe2+ + 2 H+ + Riboflavin  (cytosol)

5. Coprogen unloaded secretion
   Coprogen unloaded (no Fe(III)) [cytosol] + H+ [periplasm] => H+ [cytosol] + Coprogen unloaded (no Fe(III)) [periplasm]

6. Coprogen unloaded secretion (extracellular)
   Coprogen unloaded (no Fe(III)) [periplasm] + H+ [periplasm] => H+ [cytosol] + Coprogen unloaded (no Fe(III)) [extracellular space]

7. Iron (Fe+2) transport out via proton antiport (periplasm)
   Fe2+ [cytosol] + H+ [periplasm] => H+ [cytosol] + Fe2+ [periplasm]
   Genes: WP_092520245.1

8. Iron (II) transport via ABC system (periplasm)
   ATP [cytosol] + H2O [cytosol] + Fe2+ [periplasm] => ADP [cytosol] + Fe2+ [cytosol] + H+ [cytosol] + Phosphate [cytosol]
   Genes: WP_092519723.1

9. Ferroxidase, EC 1.16.3.1
   4 Fe2+ + 4 H+ + O2 => 4 Fe3+ + 2 H2O  (periplasm)
   Genes: WP_092517606.1

10. Cuprous Oxidase (Cu+1), EC 1.16.3
   4 Cu+ + 4 H+ + O2 => 4 Cu2+ + 2 H2O  (periplasm)
   Genes: WP_092517606.1

11. Copper transport in via permease (no H+)
   Cu2+ [periplasm] => Cu2+ [cytosol]

12. Copper (Cu+2) ABC transporter (periplasm), EC 3.6.3.4
   ATP [cytosol] + Cu2+ [cytosol] + H2O [cytosol] => ADP [cytosol] + H+ [cytosol] + Phosphate [cytosol] + Cu2+ [periplasm]
   Genes: WP_092518400.1

13. Cyanide sulfurtransferase (periplasmic), EC 2.8.1.1
   Hydrogen cyanide + Thiosulfate => H+ + Sulfite + Thiocyanate  (periplasm)

14. FMNH2-dependent monooxygenase, EC 1.14.14.5
   Reduced FMN + Isethionic acid + O2 => FMN + Glycolaldehyde + H+ + H2O + Sulfite  (cytosol)
   Genes: WP_092519309.1

15. FMNH2-dependent monooxygenase (methanesulfonate), EC 1.14.14.5
   Reduced FMN + Methanesulfonate + O2 => Formaldehyde + FMN + H+ + H2O + Sulfite  (cytosol)
   Genes: WP_092519309.1

16. FMNH2-dependent monooxygenase (ethanesulfonate)
   Ethanesulfonate + Reduced FMN + O2 => Acetaldehyde + FMN + H+ + H2O + Sulfite  (cytosol)
   Genes: WP_092519309.1

17. FMNH2-dependent monooxygenase (butanesulfonate), EC 1.14.14.5
   Butanesulfonate + Reduced FMN + O2 => Butanal + FMN + H+ + H2O + Sulfite  (cytosol)
   Genes: WP_092519309.1

18. FMNH2-dependent monooxygenase (sulfoacetate)
   Reduced FMN + O2 + Sulfoacetate => FMN + Glyoxylate + H+ + H2O + Sulfite  (cytosol)
   Genes: WP_092519309.1

19. Fe-enterobactin transport via ABC system (periplasm), EC 3.6.3.34
   ATP [cytosol] + H2O [cytosol] + Fe-enterobactin [periplasm] => ADP [cytosol] + Fe-enterobactin [cytosol] + H+ [cytosol] + Phosphate [cytosol]

20. Fe-enterobactin reduction (Fe(III)-unloading)
   2 Fe-enterobactin + Reduced riboflavin => 2 Enterochelin + 2 Fe2+ + 2 H+ + Riboflavin  (cytosol)

21. Enterochelin transport (secretion periplasm)
   Enterochelin [periplasm] + H+ [periplasm] => H+ [cytosol] + Enterochelin [extracellular space]
   Genes: WP_092517592.1 or WP_092517692.1 or WP_092519716.1

22. Mercury (Hg+2) ABC transporter (periplasm)
   ATP [cytosol] + H2O [cytosol] + Hg2+ [cytosol] => ADP [cytosol] + H+ [cytosol] + Phosphate [cytosol] + Hg2+ [periplasm]
   Genes: WP_092518400.1

23. Mercury (Hg+2) transport out via proton antiport (periplasm)
   Hg2+ [cytosol] + H+ [periplasm] => H+ [cytosol] + Hg2+ [periplasm]
   Genes: WP_092520245.1

24. Magnesium (+2) transport in via diffusion
   Magnesium [periplasm] => Magnesium [cytosol]
   Genes: WP_092516741.1

25. Magnesium (Mg+2) ABC transporter (ubtake, periplasm), EC 3.6.3.2
   ATP [cytosol] + H2O [cytosol] + Magnesium [periplasm] => ADP [cytosol] + H+ [cytosol] + Magnesium [cytosol] + Phosphate [cytosol]
   Genes: WP_092517332.1 or WP_092518966.1

26. Manganese (Mn+2) transport out via proton antiport (periplasm)
   Mn2+ [cytosol] + H+ [periplasm] => H+ [cytosol] + Mn2+ [periplasm]
   Genes: WP_092520245.1

27. Molybdate transport via ABC system (periplasm), EC 3.6.3.29
   ATP [cytosol] + H2O [cytosol] + Molybdate [periplasm] => ADP [cytosol] + H+ [cytosol] + Molybdate [cytosol] + Phosphate [cytosol]
   Genes: (WP_092517972.1 and WP_092517974.1 and WP_092517976.1) or (WP_092519060.1 and WP_092519061.1 and WP_092519062.1) or (WP_092519060.1 and WP_092519061.1 and WP_092519062.1 and WP_092519063.1) or (WP_092519060.1 and WP_092519061.1 and WP_092519062.1 and WP_092520289.1)

28. Nitrious oxide transport (diffusion)
   Nitrous oxide [periplasm] <=> Nitrous oxide [cytosol]
   Genes: none (spontaneous)

29. Sodium proton antiporter (H:NA is 1.5) (periplasm)
   2 Sodium [cytosol] + 3 H+ [periplasm] => 3 H+ [cytosol] + 2 Sodium [periplasm]
   Genes: WP_092519386.1

30. Sodium proton antiporter (H:NA is 2) (periplasm)
   Sodium [cytosol] + 2 H+ [periplasm] => 2 H+ [cytosol] + Sodium [periplasm]
   Genes: WP_092517183.1

31. Sodium transport out via proton antiport (cytoplasm to periplasm)
   Sodium [cytosol] + H+ [periplasm] => H+ [cytosol] + Sodium [periplasm]
   Genes: WP_092519860.1

32. Ammonia reversible transport (periplasm)
   Ammonium [periplasm] <=> Ammonium [cytosol]
   Genes: none (spontaneous)

33. NO transport (diffusion)
   Nitric oxide [periplasm] <=> Nitric oxide [cytosol]
   Genes: none (spontaneous)

34. O2 transport via diffusion (periplasm)
   O2 [periplasm] <=> O2 [cytosol]
   Genes: none (spontaneous)

35. Phosphate reversible transport via symport (periplasm)
   H+ [periplasm] + Phosphate [periplasm] <=> H+ [cytosol] + Phosphate [cytosol]
   Genes: WP_092519442.1

36. Phosphate transport via ABC system (uptake, periplasm), EC 3.6.3.27
   ATP [cytosol] + H2O [cytosol] + Phosphate [periplasm] => ADP [cytosol] + H+ [cytosol] + 2 Phosphate [cytosol]
   Genes: WP_092519714.1 and WP_092519715.1 and WP_092519716.1 and WP_092519760.1

37. Salmochelin S4 Fe III transport via ABC system periplasm
   ATP [cytosol] + H2O [cytosol] + Salmochelin-S4-Fe-III [periplasm] => ADP [cytosol] + H+ [cytosol] + Phosphate [cytosol] + Salmochelin-S4-Fe-III [cytosol]

38. Salmochelin S4 Fe III reduction Fe III unloading
   Reduced riboflavin + 2 Salmochelin-S4-Fe-III => 2 Fe2+ + 2 H+ + Riboflavin + 2 Salmochelin-S4  (cytosol)

39. Salmochelin S4 transport secretion periplasm
   H+ [periplasm] + Salmochelin-S4 [periplasm] => H+ [cytosol] + Salmochelin-S4 [extracellular space]

40. Sulfate transport in via proton symport (periplasm to cytoplasm)
   H+ [periplasm] + Sulfate [periplasm] => H+ [cytosol] + Sulfate [cytosol]
   Genes: WP_092519693.1

41. Sulfate transport via ABC system (periplasm), EC 3.6.3.25
   ATP [cytosol] + H2O [cytosol] + Sulfate [periplasm] => ADP [cytosol] + H+ [cytosol] + Phosphate [cytosol] + Sulfate [cytosol]
   Genes: (WP_092517972.1 and WP_092517974.1 and WP_092517976.1) or (WP_092519060.1 and WP_092519061.1 and WP_092519062.1) or (WP_092519060.1 and WP_092519061.1 and WP_092519062.1 and WP_092519063.1) or (WP_092519060.1 and WP_092519061.1 and WP_092519062.1 and WP_092520289.1)

42. Thiosulfate transport via ABC system (periplasm), EC 3.6.3.25
   ATP [cytosol] + H2O [cytosol] + Thiosulfate [periplasm] => ADP [cytosol] + H+ [cytosol] + Phosphate [cytosol] + Thiosulfate [cytosol]
   Genes: (WP_092519060.1 and WP_092519061.1 and WP_092519062.1) or (WP_092519060.1 and WP_092519061.1 and WP_092519062.1 and WP_092519063.1) or (WP_092519060.1 and WP_092519061.1 and WP_092519062.1 and WP_092520289.1)

43. Cadmium (Cd+2) ABC transporter (periplasm), EC 3.6.3.46
   ATP [cytosol] + Cadmium [cytosol] + H2O [cytosol] => ADP [cytosol] + H+ [cytosol] + Phosphate [cytosol] + Cadmium [periplasm]
   Genes: WP_092518400.1

44. Cadmium (+2) transport in via permease (no H+)
   Cadmium [periplasm] => Cadmium [cytosol]

45. Cadmium (Cd+2) transport out via proton antiport (periplasm)
   Cadmium [cytosol] + H+ [periplasm] => H+ [cytosol] + Cadmium [periplasm]
   Genes: WP_092520245.1

46. Cobalt (Co+2) ABC transporter (periplasm)
   ATP [cytosol] + Co2+ [cytosol] + H2O [cytosol] => ADP [cytosol] + H+ [cytosol] + Phosphate [cytosol] + Co2+ [periplasm]
   Genes: WP_092518400.1

47. Cobalt transport in via permease (no H+)
   Co2+ [periplasm] => Co2+ [cytosol]
   Genes: WP_092516741.1

48. Cobalt (Co+2) transport out via proton antiport (periplasm)
   Co2+ [cytosol] + H+ [periplasm] => H+ [cytosol] + Co2+ [periplasm]
   Genes: WP_092520245.1

49. Potassium ABC transporter (periplasm), EC 3.6.3.12
   ATP [cytosol] + H2O [cytosol] + Potassium [periplasm] => ADP [cytosol] + H+ [cytosol] + Potassium [cytosol] + Phosphate [cytosol]
   Genes: WP_092518040.1 and WP_092518041.1 and WP_092518042.1

50. Potassium transport out via proton antiport (periplasm)
   Potassium [cytosol] + H+ [periplasm] => H+ [cytosol] + Potassium [periplasm]
   Genes: WP_092517022.1 or WP_092519860.1

51. Potassium transport in via proton symport (periplasm)
   H+ [periplasm] + Potassium [periplasm] => H+ [cytosol] + Potassium [cytosol]
   Genes: WP_092520729.1 or (WP_092519896.1 and WP_092520729.1) or (WP_092520031.1 and WP_092520729.1) or (WP_092518143.1 and WP_092520031.1 and WP_092520729.1) or (WP_092519896.1 and WP_092520031.1 and WP_092520729.1)

52. Nickle (Ni+2) ABC transporter (periplasm), EC 3.6.3.24
   ATP [cytosol] + H2O [cytosol] + Nickel [cytosol] => ADP [cytosol] + H+ [cytosol] + Phosphate [cytosol] + Nickel [periplasm]
   Genes: WP_092518400.1

53. Nickel (+2) transport in via permease (no H+)
   Nickel [periplasm] => Nickel [cytosol]
   Genes: WP_092516741.1

54. Nickle (Ni+2) transport out via proton antiport (periplasm)
   Nickel [cytosol] + H+ [periplasm] => H+ [cytosol] + Nickel [periplasm]
   Genes: WP_092520245.1

55. Nickel transport via ABC system (uptake, periplasm), EC 3.6.3.24
   ATP [cytosol] + H2O [cytosol] + Nickel [periplasm] => ADP [cytosol] + H+ [cytosol] + Nickel [cytosol] + Phosphate [cytosol]
   Genes: WP_092518966.1

56. Zinc (Zn+2) ABC transporter, efflux (periplasm), EC 3.6.3.5
   ATP [cytosol] + H2O [cytosol] + Zinc [cytosol] => ADP [cytosol] + H+ [cytosol] + Phosphate [cytosol] + Zinc [periplasm]
   Genes: WP_092518400.1

57. Zinc (Zn+2) transport via ABC system (periplasm), EC 3.6.3.5
   ATP [cytosol] + H2O [cytosol] + Zinc [periplasm] => ADP [cytosol] + H+ [cytosol] + Phosphate [cytosol] + Zinc [cytosol]
   Genes: WP_092519359.1 and WP_092519360.1 and WP_092519361.1

58. Zinc (Zn+2) transport out via proton antiport (periplasm)
   Zinc [cytosol] + H+ [periplasm] => H+ [cytosol] + Zinc [periplasm]
   Genes: WP_092520245.1

Genes: WP_092517341.1, WP_092518292.1, WP_092518400.1, WP_092520245.1, WP_092516741.1, WP_092517606.1, WP_092519309.1, WP_092519723.1, WP_092517592.1, WP_092517692.1, WP_092519716.1, WP_092518040.1, WP_092518041.1, WP_092518042.1, WP_092520729.1, WP_092519896.1, WP_092520031.1, WP_092518143.1, WP_092517022.1, WP_092519860.1, WP_092517332.1, WP_092518966.1, WP_092517972.1, WP_092517974.1, WP_092517976.1, WP_092519060.1, WP_092519061.1, WP_092519062.1, WP_092519063.1, WP_092520289.1, WP_092519386.1, WP_092517183.1, WP_092519442.1, WP_092519714.1, WP_092519715.1, WP_092519760.1, WP_092519693.1, WP_092519359.1, WP_092519360.1, WP_092519361.1

Subsystem: Inorganic Ion Transport and Metabolism